# Integrin signaling - Camellia sinensis (tea plant)
KEGG pathway csin04518
Organism: Camellia sinensis (tea plant) (Eukaryotes > Plants > Eudicots > Tea family)
The steps and any description are KEGG's general ones. This genome's genes are matched to them by orthology.
Class: Environmental Information Processing > Signaling molecules and interaction

Integrins act as the primary transmembrane receptors for cell adhesion, enabling cells to interact with the extracellular matrix (ECM) or counter-receptors on other cells. Through these connections, integrins help control essential cellular functions, including movement, polarity, proliferation, and viability. Ligand binding triggers integrin clustering and recruits actin filaments and various signaling proteins to their cytoplasmic domains, thereby activating downstream pathways.

## Interactions and regulation (reference wiring, genes placed by orthology)
  Key: -> activation, -| inhibition, => induced expression, =| repressed expression, --- binding, -+- dissociation, ..> indirect effect, -/- lost interaction, ... state change.
  114315159 [ILK] -| 114302940 [GSK3B] (phosphorylation)

## Genes
  114259550: Ras-related C3 botulinum toxin substrate 1 [K04392]
  114265111: serine/threonine-protein kinase TOR isoform X1 [K07203; EC 2.7.11.1]
  ROP9 (114279323): Ras-related C3 botulinum toxin substrate 1 [K04392]
  114279880: Ras-related C3 botulinum toxin substrate 1 [K04392]
  114282376: Ras-related C3 botulinum toxin substrate 1 [K04392]
  114297258: Ras-related C3 botulinum toxin substrate 1 [K04392]
  114301734: Ras-related C3 botulinum toxin substrate 1 [K04392]
  114302940: shaggy-related protein kinase kappa [K03083; EC 2.7.11.26]
  114303964: Ras-related C3 botulinum toxin substrate 1 [K04392]
  114309402: Ras-related C3 botulinum toxin substrate 1 [K04392]
  114311386: Ras-related C3 botulinum toxin substrate 1 [K04392]
  114315159: integrin-linked protein kinase 1-like [K06272; EC 2.7.11.1]
  114317191: Ras-related C3 botulinum toxin substrate 1 [K04392]
  114317467: Ras-related C3 botulinum toxin substrate 1 [K04392]
  114321297: Ras-related C3 botulinum toxin substrate 1 [K04392]
